Carbohydrate-active enzymes of one genome, by CAZy family (locus or protein name [GenBank protein]).
Glycoside Hydrolases (GH) in 49 proteins; GlycosylTransferases (GT) in 57 proteins; Carbohydrate Esterases (CE) in 1 proteins; Auxiliary Activitys (AA) in 5 proteins; Carbohydrate-Binding Modules (CBM) in 9 proteins

GH3
  PUMCH_000372 (fragment) [WPK23147.1]
  PUMCH_004519 [WPK27144.1]
GH5
  PUMCH_002860 [WPK25540.1]
  PUMCH_004359 [WPK26988.1]
  PUMCH_000032 [WPK22816.1]
  PUMCH_001145 [WPK23895.1]
  PUMCH_002063 [WPK24772.1]
  PUMCH_000504 [WPK23269.1]
  PUMCH_000108 [WPK22887.1]
GH13
  PUMCH_002369 [WPK25068.1]
  PUMCH_004793 [WPK27406.1]
GH13+GH133
  PUMCH_004320 [WPK26951.1]
GH15
  PUMCH_004813 [WPK27426.1]
GH16
  PUMCH_003166 [WPK25833.1]
  PUMCH_003232 [WPK25896.1]
  PUMCH_001684 [WPK24411.1]
  PUMCH_003165 [WPK25832.1]
GH17
  PUMCH_000982 [WPK23737.1]
  PUMCH_003231 (fragment) [WPK25895.1]
  PUMCH_000994 [WPK23748.1]
  PUMCH_001434 [WPK24171.1]
GH18
  PUMCH_000627 (fragment) [WPK23389.1]
GH31
  PUMCH_003243 [WPK25907.1]
GH37
  PUMCH_001929 [WPK24649.1]
GH38
  PUMCH_003174 [WPK25841.1]
GH47
  PUMCH_004169 [WPK26808.1]
  PUMCH_002730 [WPK25417.1]
GH63
  PUMCH_001794 [WPK24519.1]
GH65
  PUMCH_001204 [WPK23954.1]
  PUMCH_003233 [WPK25897.1]
GH72
  PUMCH_004949 (fragment) [WPK27556.1]
  PUMCH_001540 [WPK24273.1]
GH72+CBM43
  PUMCH_003485 [WPK26138.1]
  PUMCH_000451 [WPK23223.1]
  PUMCH_003228 [WPK25892.1]
GH76
  PUMCH_000621 [WPK23383.1]
  PUMCH_003935 [WPK26577.1]
GH81
  PUMCH_004659 [WPK27278.1]
  PUMCH_004927 [WPK27535.1]
GH125
  PUMCH_002787 [WPK25470.1]
GH132
  PUMCH_004475 [WPK27102.1]
  PUMCH_000166 [WPK22943.1]
GHnc
  PUMCH_001442 [WPK24179.1]
  PUMCH_005120 [WPK27723.1]
  PUMCH_004883 (fragment) [WPK27494.1]
  PUMCH_002421 (fragment) [WPK25118.1]
GT1
  PUMCH_003304 [WPK25962.1]
  PUMCH_000657 [WPK23417.1]
  PUMCH_002834 [WPK25517.1]
GT2
  PUMCH_000555 [WPK23318.1]
  PUMCH_001099 [WPK23849.1]
  PUMCH_005134 [WPK27736.1]
  PUMCH_000431 [WPK23203.1]
  PUMCH_000773 [WPK23532.1]
  PUMCH_002445 [WPK25142.1]
GT3
  PUMCH_003857 [WPK26502.1]
GT4
  PUMCH_004414 [WPK27043.1]
  PUMCH_003800 [WPK26446.1]
  PUMCH_002214 [WPK24915.1]
GT8
  PUMCH_002229 [WPK24930.1]
  PUMCH_005077 [WPK27680.1]
GT15
  PUMCH_003641 [WPK26292.1]
  PUMCH_000979 [WPK23734.1]
  PUMCH_004842 [WPK27454.1]
  PUMCH_000262 [WPK23038.1]
GT20
  PUMCH_000345 [WPK23120.1]
  PUMCH_003319 [WPK25977.1]
  PUMCH_003829 [WPK26475.1]
GT21
  PUMCH_000812 [WPK23571.1]
GT22
  PUMCH_003274 [WPK25936.1]
  PUMCH_001553 [WPK24285.1]
  PUMCH_001768 [WPK24494.1]
  PUMCH_003380 [WPK26035.1]
GT24
  PUMCH_002199 (fragment) [WPK24900.1]
GT32
  PUMCH_002656 [WPK25345.1]
  PUMCH_000411 [WPK23183.1]
  PUMCH_000764 [WPK23523.1]
GT33
  PUMCH_000571 [WPK23333.1]
GT34
  PUMCH_000445 [WPK23217.1]
  PUMCH_004437 [WPK27066.1]
GT35
  PUMCH_001344 [WPK24088.1]
GT39
  PUMCH_002048 [WPK24758.1]
  PUMCH_000660 [WPK23420.1]
  PUMCH_002760 [WPK25443.1]
  PUMCH_002057 [WPK24767.1]
  PUMCH_000581 [WPK23343.1]
GT48
  PUMCH_003852 [WPK26498.1]
  PUMCH_000444 [WPK23216.1]
GT50
  PUMCH_001306 [WPK24051.1]
GT57
  PUMCH_004033 [WPK26673.1]
  PUMCH_003492 [WPK26145.1]
GT58
  PUMCH_001753 [WPK24479.1]
GT59
  PUMCH_004821 [WPK27434.1]
GT62
  PUMCH_003870 [WPK26515.1]
  PUMCH_001522 [WPK24255.1]
  PUMCH_003406 [WPK26061.1]
  PUMCH_002207 [WPK24908.1]
GT66
  PUMCH_003608 [WPK26259.1]
GT71
  PUMCH_002238 [WPK24939.1]
  PUMCH_002232 [WPK24933.1]
  PUMCH_002225 [WPK24926.1]
  PUMCH_004845 [WPK27457.1]
GT76
  PUMCH_000677 [WPK23436.1]
CE4
  PUMCH_005085 [WPK27688.1]
AA1
  PUMCH_003023 [WPK25698.1]
  PUMCH_002295 [WPK24996.1]
AA2
  PUMCH_002646 [WPK25335.1]
AA6
  PUMCH_005084 [WPK27687.1]
  PUMCH_005083 [WPK27686.1]
CBM18+GH16
  PUMCH_000268 [WPK23044.1]
CBM21
  PUMCH_002021 [WPK24732.1]
  PUMCH_001199 [WPK23949.1]
CBM48
  PUMCH_004044 [WPK26684.1]
  PUMCH_003635 [WPK26286.1]
CBM48+GH13
  PUMCH_001236 [WPK23984.1]

Name of this entry: Australozyma saopauloensis 19XY460.